Clusters of the STRING functional association network
Organism: Corchorus capsularis
Each line gives the genes, then the name.

CCACVL1_29745, CCACVL1_29748, CCACVL1_29618, CCACVL1_29506, CCACVL1_14773, CCACVL1_14772, CCACVL1_13247, CCACVL1_13249, CCACVL1_12614, CCACVL1_09910, CCACVL1_08578, CCACVL1_04122, CCACVL1_02857, CCACVL1_02860, CCACVL1_01473, CCACVL1_01164 -> Flavin monooxygenase FMO, and Alpha/beta hydrolase fold-3
CCACVL1_29506, CCACVL1_14772, CCACVL1_09910, CCACVL1_08578, CCACVL1_02857, CCACVL1_01164 -> Alpha/beta hydrolase fold, and Pyridine nucleotide-disulphide oxidoreductase
CCACVL1_29745, CCACVL1_14773, CCACVL1_13247, CCACVL1_04122, CCACVL1_02860, CCACVL1_01473 -> Mixed, incl. Carboxylesterase family, and Steryl acetyl hydrolase
CCACVL1_28198, CCACVL1_21384, CCACVL1_20770, CCACVL1_14771, CCACVL1_14312, CCACVL1_13250, CCACVL1_13005, CCACVL1_08579, CCACVL1_07449, CCACVL1_07393, CCACVL1_04508, CCACVL1_02859, CCACVL1_02175, CCACVL1_01556 -> Flavin monooxygenase FMO, and Alpha/beta hydrolase fold-3
CCACVL1_20770, CCACVL1_14771, CCACVL1_07449, CCACVL1_07393, CCACVL1_04508 -> Flavin monooxygenase FMO, and Lipase, GDXG, putative serine active site
CCACVL1_27621, CCACVL1_18278, CCACVL1_18202, CCACVL1_14762, NCS6 -> Protein urmylation, and tRNA (m1A) methyltransferase complex
CCACVL1_28198, CCACVL1_21384, CCACVL1_08579, CCACVL1_02859, CCACVL1_01556 -> Flavin monooxygenase FMO, and Carboxylesterase family
CCACVL1_30073, CCACVL1_23964, CCACVL1_21944, CCACVL1_21894, CCACVL1_20812, CCACVL1_20813, CCACVL1_20758, CCACVL1_18996, CCACVL1_18034, CCACVL1_15107, CCACVL1_14303, CCACVL1_13344, CCACVL1_13146, CCACVL1_11840, CCACVL1_09908, CCACVL1_08577, CCACVL1_08042, CCACVL1_06980, CCACVL1_05219, CCACVL1_03998, CCACVL1_01513, CCACVL1_01165 -> Mixed, incl. TIFY/JAZ family, and Transcription factor AIB/MYC-like
CCACVL1_30073, CCACVL1_23964, CCACVL1_21944, CCACVL1_21894, CCACVL1_20812, CCACVL1_20813, CCACVL1_20758, CCACVL1_18996, CCACVL1_15107, CCACVL1_14303, CCACVL1_13344, CCACVL1_11840, CCACVL1_06980, CCACVL1_05219, CCACVL1_03998, CCACVL1_01165 -> TIFY/JAZ family, and Transcription factor AIB/MYC-like
CCACVL1_23964, CCACVL1_21944, CCACVL1_20812, CCACVL1_20813, CCACVL1_20758, CCACVL1_15107, CCACVL1_13344, CCACVL1_06980, CCACVL1_05219, CCACVL1_03998 -> TIFY/JAZ family, and Transcription factor AIB/MYC-like
CCACVL1_23964, CCACVL1_20812, CCACVL1_15107, CCACVL1_13344, CCACVL1_03998 -> Transcription factor AIB/MYC-like, and CO/COL/TOC1, conserved site
CCACVL1_30972, CCACVL1_29489, CCACVL1_27017, CCACVL1_25389, CCACVL1_23687, CCACVL1_23688, CCACVL1_23680, CCACVL1_23684, CCACVL1_23689, CCACVL1_22240, CCACVL1_20629, CCACVL1_19303, CCACVL1_16974, CCACVL1_15630, CCACVL1_15011, CCACVL1_14995, CCACVL1_14484, CCACVL1_12042, CCACVL1_10980, CCACVL1_09099, CCACVL1_08965, CCACVL1_08508, CCACVL1_07651, CCACVL1_06256, CCACVL1_05844, CCACVL1_04593, CCACVL1_04590, CCACVL1_02891, CCACVL1_02475, CCACVL1_00464 -> Mixed, incl. Copper amine oxidase, enzyme domain, and Phosphatidylethanolamine-binding protein, eukaryotic
CCACVL1_29489, CCACVL1_23687, CCACVL1_23688, CCACVL1_23680, CCACVL1_23684, CCACVL1_23689, CCACVL1_20629, CCACVL1_19303, CCACVL1_15630, CCACVL1_15011, CCACVL1_14484, CCACVL1_08508, CCACVL1_07651, CCACVL1_04593, CCACVL1_04590, CCACVL1_02891 -> Copper amine oxidase, enzyme domain, and Spermine catabolic process
CCACVL1_29489, CCACVL1_23680, CCACVL1_23684, CCACVL1_20629, CCACVL1_19303, CCACVL1_15011, CCACVL1_14484, CCACVL1_08508, CCACVL1_04593, CCACVL1_02891 -> Copper amine oxidase, enzyme domain, and Spermine catabolic process
CCACVL1_23680, CCACVL1_20629, CCACVL1_19303, CCACVL1_15011, CCACVL1_02891 -> Spermine catabolic process, and Copper amine oxidase, N3 domain
CCACVL1_14347, CCACVL1_03728, CCACVL1_03727, CCACVL1_01776, CCACVL1_01739 -> Tetratricopeptide repeat protein TTC27/Emw1, and Determination of bilateral symmetry
CCACVL1_30972, CCACVL1_27017, CCACVL1_25389, CCACVL1_22240, CCACVL1_16974, CCACVL1_14995, CCACVL1_12042, CCACVL1_10980, CCACVL1_09099, CCACVL1_08965, CCACVL1_06256, CCACVL1_05844, CCACVL1_02475, CCACVL1_00464 -> Mixed, incl. Phosphatidylethanolamine-binding protein, eukaryotic, and Plant bZIP transcription factors
CCACVL1_25389, CCACVL1_22240, CCACVL1_08965, CCACVL1_02475, CCACVL1_00464 -> Mixed, incl. LYRM7, LYR domain, and Beta-propeller repeat
CCACVL1_27017, CCACVL1_14995, CCACVL1_12042, CCACVL1_10980, CCACVL1_05844 -> Mixed, incl. Phosphatidylethanolamine-binding, conserved site, and Formation of anatomical boundary
CCACVL1_26945, CCACVL1_25788, CCACVL1_21671, CCACVL1_19834, CCACVL1_11981 -> Mixed, incl. Regulation of histone H3-K9 acetylation, and E3 ubiquitin-protein ligase MBR1/2-like
CCACVL1_30197, CCACVL1_29463, CCACVL1_28848, CCACVL1_27806, CCACVL1_27737, CCACVL1_26148, CCACVL1_25763, CCACVL1_24747, CCACVL1_23534, CCACVL1_23342, CCACVL1_21971, CCACVL1_21916, CCACVL1_21280, CCACVL1_21242, CCACVL1_21123, CCACVL1_20036, CCACVL1_19342, CCACVL1_19282, CCACVL1_18853, CCACVL1_18125, CCACVL1_16607, CCACVL1_16212, CCACVL1_15400, CCACVL1_13870, CCACVL1_13036, CCACVL1_13037, CCACVL1_11858, CCACVL1_11567, CCACVL1_11500, CCACVL1_11104, CCACVL1_09597, CCACVL1_08142, CCACVL1_07054, CCACVL1_06280, CCACVL1_03897, CCACVL1_02898, CCACVL1_02583, CCACVL1_01356, CCACVL1_00905, CCACVL1_00808, CCACVL1_00152 -> Mixed, incl. ATP biosynthetic process, and Pyrophosphate hydrolysis
CCACVL1_28848, CCACVL1_27806, CCACVL1_27737, CCACVL1_25763, CCACVL1_23534, CCACVL1_23342, CCACVL1_21916, CCACVL1_21242, CCACVL1_21123, CCACVL1_20036, CCACVL1_19342, CCACVL1_19282, CCACVL1_18125, CCACVL1_16607, CCACVL1_15400, CCACVL1_13036, CCACVL1_13037, CCACVL1_11500, CCACVL1_11104, CCACVL1_08142, CCACVL1_07054, CCACVL1_06280, CCACVL1_03897, CCACVL1_02898, CCACVL1_02583, CCACVL1_01356, CCACVL1_00905, CCACVL1_00808, CCACVL1_00152 -> Proton-transporting ATP synthase activity, rotational mechanism, and HDMs demethylate histones
CCACVL1_28848, CCACVL1_27806, CCACVL1_25763, CCACVL1_23342, CCACVL1_21916, CCACVL1_21242, CCACVL1_21123, CCACVL1_20036, CCACVL1_19342, CCACVL1_19282, CCACVL1_18125, CCACVL1_16607, CCACVL1_15400, CCACVL1_11104, CCACVL1_08142, CCACVL1_07054, CCACVL1_06280, CCACVL1_03897, CCACVL1_02898, CCACVL1_02583, CCACVL1_01356, CCACVL1_00905, CCACVL1_00808, CCACVL1_00152 -> Proton-transporting ATP synthase activity, rotational mechanism, and HDMs demethylate histones
CCACVL1_28848, CCACVL1_27806, CCACVL1_23342, CCACVL1_21916, CCACVL1_21242, CCACVL1_21123, CCACVL1_20036, CCACVL1_19342, CCACVL1_19282, CCACVL1_18125, CCACVL1_16607, CCACVL1_15400, CCACVL1_07054, CCACVL1_03897, CCACVL1_02898, CCACVL1_01356, CCACVL1_00905, CCACVL1_00808, CCACVL1_00152 -> Proton-transporting ATP synthase activity, rotational mechanism, and Proton-transporting ATP synthase complex, coupling factor F(o)
CCACVL1_23342, CCACVL1_21916, CCACVL1_20036, CCACVL1_19342, CCACVL1_18125, CCACVL1_16607, CCACVL1_15400, CCACVL1_07054, CCACVL1_03897, CCACVL1_02898, CCACVL1_01356, CCACVL1_00905, CCACVL1_00808, CCACVL1_00152 -> Proton-transporting ATP synthase complex
CCACVL1_16607, CCACVL1_07054, CCACVL1_02898, CCACVL1_00808, CCACVL1_00152 -> Proton-transporting ATP synthase activity, rotational mechanism
CCACVL1_21916, CCACVL1_20036, CCACVL1_18125, CCACVL1_15400, CCACVL1_00905 -> Proton-transporting ATP synthase complex, catalytic core F(1)
CCACVL1_28848, CCACVL1_27806, CCACVL1_21242, CCACVL1_21123, CCACVL1_19282 -> Proton motive force-driven mitochondrial ATP synthesis, and ATP synthase
CCACVL1_30197, CCACVL1_26148, CCACVL1_24747, CCACVL1_21971, CCACVL1_21280, CCACVL1_18853, CCACVL1_16212, CCACVL1_13870, CCACVL1_11858, CCACVL1_09597 -> Pyrophosphate hydrolysis, and P-type proton-exporting transporter activity
CCACVL1_26148, CCACVL1_24747, CCACVL1_21280, CCACVL1_16212, CCACVL1_09597 -> Pyrophosphate hydrolysis, and P-type proton-exporting transporter activity
CCACVL1_30402, CCACVL1_28757, CCACVL1_27291, CCACVL1_23727, CCACVL1_22633, CCACVL1_20068, CCACVL1_19784, CCACVL1_18385, CCACVL1_18150, CCACVL1_17748, CCACVL1_16788, CCACVL1_09013, CCACVL1_15932, CCACVL1_13838, CCACVL1_13576, CCACVL1_11939, CCACVL1_11100, CCACVL1_10137, CCACVL1_09110, CCACVL1_08995, CCACVL1_08373, CCACVL1_08375, CCACVL1_06156, CCACVL1_04328, CCACVL1_03763, CCACVL1_02076 -> Insulin receptor recycling
CCACVL1_30402, CCACVL1_27291, CCACVL1_23727, CCACVL1_22633, CCACVL1_20068, CCACVL1_18385, CCACVL1_17748, CCACVL1_16788, CCACVL1_09013, CCACVL1_15932, CCACVL1_13838, CCACVL1_13576, CCACVL1_11100, CCACVL1_10137, CCACVL1_09110, CCACVL1_08995, CCACVL1_08373, CCACVL1_06156, CCACVL1_04328, CCACVL1_03763, CCACVL1_02076 -> Proton-transporting V-type ATPase complex
CCACVL1_30402, CCACVL1_22633, CCACVL1_20068, CCACVL1_18385, CCACVL1_09013, CCACVL1_13838, CCACVL1_13576, CCACVL1_11100, CCACVL1_10137, CCACVL1_03763 -> Proton-transporting V-type ATPase complex
CCACVL1_30402, CCACVL1_22633, CCACVL1_13838, CCACVL1_11100, CCACVL1_03763 -> Vacuolar proton-transporting V-type ATPase, V1 domain, and V-ATPase proteolipid subunit C-like domain
CCACVL1_27291, CCACVL1_23727, CCACVL1_15932, CCACVL1_09110, CCACVL1_08373 -> Proton-transporting V-type ATPase, V1 domain, and V-type ATPase subunit E
CCACVL1_30110, CCACVL1_29479, CCACVL1_29339, CCACVL1_29010, CCACVL1_29007, CCACVL1_29031, CCACVL1_28808, CCACVL1_27653, CCACVL1_27282, CCACVL1_26707, CCACVL1_26517, CCACVL1_26319, CCACVL1_25879, CCACVL1_25615, CCACVL1_25040, CCACVL1_24424, CCACVL1_24042, CCACVL1_23024, CCACVL1_22635, CCACVL1_21919, CCACVL1_21736, CCACVL1_20416, CCACVL1_18974, CCACVL1_18895, CCACVL1_18682, CCACVL1_17654, CCACVL1_16111, CCACVL1_15903, CCACVL1_14972, CCACVL1_14739, CCACVL1_14456, CCACVL1_11156, CCACVL1_10883, CCACVL1_10657, CCACVL1_10438, CCACVL1_10065, CCACVL1_08721, CCACVL1_07457, CCACVL1_07458, CCACVL1_06985, CCACVL1_03448, CCACVL1_03281, CCACVL1_03279, CCACVL1_01756, CCACVL1_01639, CCACVL1_00409, CCACVL1_00309 -> Ion transport by P-type ATPases, and CDC50/LEM3 family
CCACVL1_30110, CCACVL1_29479, CCACVL1_29339, CCACVL1_29010, CCACVL1_29031, CCACVL1_28808, CCACVL1_27282, CCACVL1_26707, CCACVL1_26517, CCACVL1_26319, CCACVL1_25879, CCACVL1_25040, CCACVL1_24424, CCACVL1_24042, CCACVL1_23024, CCACVL1_22635, CCACVL1_21919, CCACVL1_21736, CCACVL1_20416, CCACVL1_18974, CCACVL1_18895, CCACVL1_18682, CCACVL1_17654, CCACVL1_15903, CCACVL1_14972, CCACVL1_14739, CCACVL1_14456, CCACVL1_10883, CCACVL1_10657, CCACVL1_10065, CCACVL1_08721, CCACVL1_07457, CCACVL1_07458, CCACVL1_06985, CCACVL1_03448, CCACVL1_03281, CCACVL1_03279, CCACVL1_01756, CCACVL1_01639, CCACVL1_00309 -> Ion transport by P-type ATPases, and CDC50/LEM3 family
CCACVL1_30110, CCACVL1_29479, CCACVL1_29339, CCACVL1_29010, CCACVL1_29031, CCACVL1_28808, CCACVL1_27282, CCACVL1_26707, CCACVL1_26517, CCACVL1_25879, CCACVL1_25040, CCACVL1_24424, CCACVL1_23024, CCACVL1_22635, CCACVL1_21919, CCACVL1_21736, CCACVL1_20416, CCACVL1_18974, CCACVL1_18895, CCACVL1_18682, CCACVL1_17654, CCACVL1_15903, CCACVL1_14972, CCACVL1_14456, CCACVL1_10883, CCACVL1_10657, CCACVL1_10065, CCACVL1_08721, CCACVL1_06985, CCACVL1_03448, CCACVL1_03281, CCACVL1_03279, CCACVL1_01756, CCACVL1_01639 -> Cation transport ATPase (P-type), and CDC50/LEM3 family
CCACVL1_30110, CCACVL1_29031, CCACVL1_28808, CCACVL1_27282, CCACVL1_26707, CCACVL1_26517, CCACVL1_24424, CCACVL1_23024, CCACVL1_21919, CCACVL1_21736, CCACVL1_20416, CCACVL1_17654, CCACVL1_15903, CCACVL1_14972, CCACVL1_10883, CCACVL1_10657, CCACVL1_01756 -> Cation-transporting P-type ATPase, C-terminal, and rRNA (guanine-N7)-methylation
CCACVL1_28808, CCACVL1_27282, CCACVL1_26707, CCACVL1_23024, CCACVL1_21919, CCACVL1_21736, CCACVL1_20416, CCACVL1_17654, CCACVL1_15903, CCACVL1_10657, CCACVL1_01756 -> Cation-transporting P-type ATPase, C-terminal
